Sec pathway in Mogibacterium diversum CCUG 47132

Genome GCF_002998925.1 (Clostridia); 7 of 9 orthologous groups present.

- SecA, Preprotein translocase subunit SecA (COG0653): C5Q96_RS05010 (WP_106057311.1, 937 aa)
- SecE, Preprotein translocase subunit SecE (COG0690): C5Q96_RS00345 (WP_106056121.1, 94 aa)
- SecG, Protein translocase subunit SecG (COG1314): C5Q96_RS01905 (WP_106056679.1, 77 aa)
- SecY, Preprotein translocase subunit SecY (COG0201): C5Q96_RS06120 (WP_106057510.1, 426 aa)
- Srp, Signal recognition particle GTPase Srp/Ffh (COG0541): C5Q96_RS05725 (WP_106057444.1, 447 aa)
- FtsY, Signal recognition particle GTPase FtsY (COG0552): C5Q96_RS03170 (WP_106056970.1, 298 aa)
- YidC, Membrane protein insertase Oxa1/YidC/SpoIIIJ (COG0706): C5Q96_RS07465 (WP_106057753.1, 249 aa)
Not found in this genome: SecB (COG1952), Oxa1 (COG1422)
